Tricarboxylic acid cycle in Streptomyces roseochromogenus subsp. oscitans DS 12.976

Class: Carbohydrate metabolism. Proteins placed by automatic annotation (unreviewed entries).

Sub-pathway: isocitrate from oxaloacetate
Step 1 of 2: citrate synthase (unknown stereospecificity) (EC 2.3.3.16); citrate (Si)-synthase (EC 2.3.3.1). Genes: gltA (M878_29405, V6JYZ4), M878_10675 (V6KSQ5)
  oxaloacetate + acetyl-CoA + H2O = citrate + CoA + H(+) [RHEA:16845]
Step 2 of 2: aconitate hydratase (EC 4.2.1.3). Genes: M878_09990 (V6KQY9)
  citrate = D-threo-isocitrate [RHEA:10336]

Sub-pathway: succinyl-CoA from 2-oxoglutarate (dehydrogenase route)
Step 1 of 1: dihydrolipoyllysine-residue succinyltransferase (EC 2.3.1.61); oxoglutarate dehydrogenase (succinyl-transferring) (EC 1.2.4.2); 2-hydroxy-3-oxoadipate synthase (EC 2.2.1.5); 2-oxoglutarate decarboxylase (EC 4.1.1.71). Genes: kgd (M878_14120, V6KUX0)
  N(6)-[(R)-dihydrolipoyl]-L-lysyl-[protein] + succinyl-CoA = N(6)-[(R)-S(8)-succinyldihydrolipoyl]-L-lysyl-[protein] + CoA [RHEA:15213]
  N(6)-[(R)-lipoyl]-L-lysyl-[protein] + 2-oxoglutarate + H(+) = N(6)-[(R)-S(8)-succinyldihydrolipoyl]-L-lysyl-[protein] + CO2 [RHEA:12188]
  glyoxylate + 2-oxoglutarate + H(+) = 2-hydroxy-3-oxoadipate + CO2 [RHEA:14341]
  2-oxoglutarate + H(+) = succinate semialdehyde + CO2 [RHEA:10524]

Sub-pathway: succinate from succinyl-CoA (ligase route)
Step 1 of 1: succinate--CoA ligase (ADP-forming) (EC 6.2.1.5); succinate--CoA ligase (GDP-forming) (EC 6.2.1.4). Genes: sucC (M878_16510, V6KHB1), sucD (M878_16505, V6KRC6), sucC (M878_07660, V6KSI7), sucD (M878_07655, V6KUJ2)
  succinate + ATP + CoA = succinyl-CoA + ADP + phosphate [RHEA:17661]
  GTP + succinate + CoA = succinyl-CoA + GDP + phosphate [RHEA:22120]

Sub-pathway: fumarate from succinate (eukaryal route)
Step 1 of 1: succinate dehydrogenase (EC 1.3.5.1). Genes: M878_16225 (V6KHD1)
  a quinone + succinate = fumarate + a quinol [RHEA:40523]

Sub-pathway: (S)-malate from fumarate
Step 1 of 1: fumarate hydratase (EC 4.2.1.2). Genes: fumC (M878_15340, V6KJN8)
  (S)-malate = fumarate + H2O [RHEA:12460]

Not placed at a step:
Other members. Genes: M878_24245 (V6K6K9), M878_10680 (V6KQS3)
